# Cell wall organisation > lignin > monolignol conjugation and polymerization

Organism: Eragrostis curvula
Source: MapMan bin assignment (PLAZA 5.0)

Cell wall organisation > lignin > monolignol conjugation and polymerization > p-coumaroyl-CoA:monolignol transferase (PMT) (5):
EJB05_34035, EJB05_34037, EJB05_34574, EJB05_34575, EJB05_34576

Cell wall organisation > lignin > monolignol conjugation and polymerization > lignin laccase (3):
EJB05_35857, EJB05_35842, EJB05_18724

Cell wall organisation > lignin > monolignol conjugation and polymerization > lignin peroxidase (3):
EJB05_15836, EJB05_32266, EJB05_32223

Identifier: 21.6.2
Parent bin: Cell wall organisation > lignin
Child terms with annotated genes: Cell wall organisation > lignin > monolignol conjugation and polymerization > p-coumaroyl-CoA:monolignol transferase (PMT) (5); Cell wall organisation > lignin > monolignol conjugation and polymerization > lignin laccase (3); Cell wall organisation > lignin > monolignol conjugation and polymerization > lignin peroxidase (3)
